Organism: Chionis minor. Proteins placed by automatic annotation (unreviewed entries).

Sub-pathway: D-glyceraldehyde 3-phosphate and beta-D-fructose 6-phosphate from D-ribose 5-phosphate and D-xylulose 5-phosphate (non-oxidative stage)
Step 2 of 3: transaldolase (EC 2.2.1.2). Genes: Taldo1 (CHIMIN_R01957, A0A7K7FKJ4)
  D-sedoheptulose 7-phosphate + D-glyceraldehyde 3-phosphate = D-erythrose 4-phosphate + beta-D-fructose 6-phosphate [RHEA:17053]

Sub-pathway: D-ribulose 5-phosphate from D-glucose 6-phosphate (oxidative stage)
Step 2 of 3: 6-phosphogluconolactonase (EC 3.1.1.31). Genes: Pgls_0 (CHIMIN_R03955, A0A7K7G148)
  6-phospho-D-glucono-1,5-lactone + H2O = 6-phospho-D-gluconate + H(+) [RHEA:12556]
Step 2 of 3: 6-phosphogluconolactonase (EC 3.1.1.31); glucose-6-phosphate dehydrogenase (NADP(+)) (EC 1.1.1.49); glucose-6-phosphate dehydrogenase [NAD(P)(+)] (EC 1.1.1.363); glucose 1-dehydrogenase [NAD(P)(+)] (EC 1.1.1.47). Genes: H6pd (CHIMIN_R04562, A0A7K7F1H4)
  6-phospho-D-glucono-1,5-lactone + H2O = 6-phospho-D-gluconate + H(+) [RHEA:12556]
  D-glucose 6-phosphate + NADP(+) = 6-phospho-D-glucono-1,5-lactone + NADPH + H(+) [RHEA:15841]
  D-glucose 6-phosphate + NAD(+) = 6-phospho-D-glucono-1,5-lactone + NADH + H(+) [RHEA:38215]
  D-glucose + NADP(+) = D-glucono-1,5-lactone + NADPH + H(+) [RHEA:14405]
  2-deoxy-D-glucose 6-phosphate + NADP(+) = 2-deoxy-6-phospho-D-glucono-1,5-lactone + NADPH + H(+) [RHEA:62068]
  D-glucose 6-sulfate + NADP(+) = 6-sulfo-D-glucono-1,5-lactone + NADPH + H(+) [RHEA:62080]
  D-galactose 6-phosphate + NAD(+) = 6-phospho-D-galactono-1,5-lactone + NADH + H(+) [RHEA:62076]
  2-deoxy-D-glucose 6-phosphate + NAD(+) = 2-deoxy-6-phospho-D-glucono-1,5-lactone + NADH + H(+) [RHEA:62064]
  D-glucosamine 6-phosphate + NADP(+) = 2-amino-2-deoxy-6-phospho-D-glucono-1,5-lactone + NADPH + 2 H(+) [RHEA:62088]
  D-galactose 6-phosphate + NADP(+) = 6-phospho-D-galactono-1,5-lactone + NADPH + H(+) [RHEA:62072]
  D-glucose + NAD(+) = D-glucono-1,5-lactone + NADH + H(+) [RHEA:14293]
Step 3 of 3: phosphogluconate dehydrogenase (NADP(+)-dependent, decarboxylating) (EC 1.1.1.44). Genes: Pgd (CHIMIN_R04568, A0A7K7F277)
  6-phospho-D-gluconate + NADP(+) = D-ribulose 5-phosphate + CO2 + NADPH [RHEA:10116]

Not placed at a step:
Other members. Genes: Rpia (CHIMIN_R01669, A0A7K7EZL1)

Pathway: pentose phosphate pathway (carbohydrate degradation) in Chionis minor.
